A KEGG organism pathway
Organism: Methanolobus psychrophilus (Prokaryotes > Archaea > Methanobacteriota > Methanolobus)
The steps and any description are KEGG's general ones. This genome's genes are matched to them by orthology.

Reaction sequence 1:
1. L-Histidine => Hercynine. L-Histidine + 3 S-Adenosyl-L-methionine + H+ <=> Hercynine + 3 S-Adenosyl-L-homocysteine (R01169, EC 2.1.1.44). Catalysed by L-histidine Nalpha-methyltransferase: Mpsy_2947.
2. Hercynine => Ergothioneine. Hercynine + [Protein]-S-sulfanyl-L-cysteine <=> Ergothioneine + [Protein]-L-cysteine (R13641, EC 2.8.1.-). Catalysed by hercynine sulfurtransferase: Mpsy_2946.

Reaction sequence 2 (genes listed for only part of it):
1. 5-Phospho-alpha-D-ribose 1-diphosphate <=> 1-(5-Phospho-D-ribosyl)-ATP. 1-(5-Phospho-D-ribosyl)-ATP + Diphosphate <=> ATP + 5-Phospho-alpha-D-ribose 1-diphosphate (R01071, EC 2.4.2.17). Catalysed by ATP phosphoribosyltransferase: hisG (Mpsy_0336), Mpsy_1892.
2. 1-(5-Phospho-D-ribosyl)-ATP => Phosphoribosyl-AMP. 1-(5-Phospho-D-ribosyl)-ATP + H2O <=> Phosphoribosyl-AMP + Diphosphate (R04035, EC 3.6.1.31). Catalysed by phosphoribosyl-ATP pyrophosphohydrolase: Mpsy_1621.
3. Phosphoribosyl-AMP => 5-(5-Phospho-D-ribosylaminoformimino)-1-(5-phosphoribosyl)-imidazole-4-carboxamide. Phosphoribosyl-AMP + H2O <=> 5-(5-Phospho-D-ribosylaminoformimino)-1-(5-phosphoribosyl)-imidazole-4-carboxamide (R04037, EC 3.5.4.19). Catalysed by phosphoribosyl-AMP cyclohydrolase: Mpsy_1858.
4. 5-(5-Phospho-D-ribosylaminoformimino)-1-(5-phosphoribosyl)-imidazole-4-carboxamide <=> N-(5'-Phospho-D-1'-ribulosylformimino)-5-amino-1-(5''-phospho-D-ribosyl)-4-imidazolecarboxamide (R04640, EC 5.3.1.16). Catalysed by phosphoribosylformimino-5-aminoimidazole carboxamide ribotide isomerase: Mpsy_1295, Mpsy_1891.
5. N-(5'-Phospho-D-1'-ribulosylformimino)-5-amino-1-(5''-phospho-D-ribosyl)-4-imidazolecarboxamide => D-erythro-1-(Imidazol-4-yl)glycerol 3-phosphate. N-(5'-Phospho-D-1'-ribulosylformimino)-5-amino-1-(5''-phospho-D-ribosyl)-4-imidazolecarboxamide + L-Glutamine <=> D-erythro-1-(Imidazol-4-yl)glycerol 3-phosphate + 1-(5'-Phosphoribosyl)-5-amino-4-imidazolecarboxamide + L-Glutamate (R04558, EC 4.3.2.10). Catalysed by imidazole glycerol-phosphate synthase subunit HisF: Mpsy_1595; imidazole glycerol-phosphate synthase subunit HisH: hisH (Mpsy_1832).
6. D-erythro-1-(Imidazol-4-yl)glycerol 3-phosphate => 3-(Imidazol-4-yl)-2-oxopropyl phosphate. D-erythro-1-(Imidazol-4-yl)glycerol 3-phosphate <=> 3-(Imidazol-4-yl)-2-oxopropyl phosphate + H2O (R03457, EC 4.2.1.19). Catalysed by imidazoleglycerol-phosphate dehydratase: hisB (Mpsy_1890).
7. 3-(Imidazol-4-yl)-2-oxopropyl phosphate <=> L-Histidinol phosphate. L-Histidinol phosphate + 2-Oxoglutarate <=> 3-(Imidazol-4-yl)-2-oxopropyl phosphate + L-Glutamate (R03243, EC 2.6.1.9). Catalysed by histidinol-phosphate aminotransferase: Mpsy_2325.
8. L-Histidinol phosphate => L-Histidinol. Reaction R03013. No gene is listed for this step.
9. L-Histidinol => L-Histidinal. L-Histidinol + NAD+ <=> L-Histidinal + NADH + H+ (R03012, EC 1.1.1.23). Catalysed by histidinol dehydrogenase: hisD (Mpsy_2705).
10. L-Histidinal => L-Histidine. L-Histidinal + H2O + NAD+ <=> L-Histidine + NADH + H+ (R01163, EC 1.1.1.23). Catalysed by histidinol dehydrogenase: hisD.

The pathway described above: Histidine metabolism - Methanolobus psychrophilus
KEGG pathway mpy00340
Class: Metabolism > Amino acid metabolism

Modules complete in this genome:
* Ergothioneine anaerobic biosynthesis, histidine => ergothioneine (M01063)
